A KEGG organism pathway
Organism: Constantimarinum furrinae (Prokaryotes > Bacteria > Bacteroidota > Constantimarinum)
Projected from a reference pathway through KEGG orthologs, so not all of it need apply to this organism.
Only part of this genome's gene assignments is listed here.

[Reactions]
- L-Glutamate <=> Ammonia + 2-Oxoglutarate. L-Glutamate + NADP+ + H2O <=> 2-Oxoglutarate + Ammonia + NADPH + H+ (R00248, EC 1.4.1.4). Catalysed by glutamate dehydrogenase (NADP+): ALE3EI_1057.
- 2-Oxoglutaramate => 2-Oxoglutarate. 2-Oxoglutaramate + H2O <=> 2-Oxoglutarate + Ammonia (R00269, EC 3.5.1.3). Catalysed by omega-amidase: ALE3EI_0740.
- 2-Oxosuccinamate => Oxaloacetate. 2-Oxosuccinamate + H2O <=> Oxaloacetate + Ammonia (R00348, EC 3.5.1.3). Catalysed by omega-amidase: ALE3EI_0740.
- L-Aspartate <=> Oxaloacetate. L-Aspartate + 2-Oxoglutarate <=> Oxaloacetate + L-Glutamate (R00355, EC 2.6.1.1). Catalysed by aspartate aminotransferase: ALE3EI_0250.
- L-Aspartate => N6-(1,2-Dicarboxyethyl)-AMP. GTP + IMP + L-Aspartate <=> GDP + Orthophosphate + N6-(1,2-Dicarboxyethyl)-AMP (R01135, EC 6.3.4.4). Catalysed by adenylosuccinate synthase: ALE3EI_1828.

The pathway described above: Alanine, aspartate and glutamate metabolism - Constantimarinum furrinae
KEGG pathway alti00250
Class: Metabolism > Amino acid metabolism
